Styrene degradation - Paraburkholderia caribensis
KEGG pathway bcai00643
Organism: Paraburkholderia caribensis (Prokaryotes > Bacteria > Betaproteobacteria > Paraburkholderia)
The steps and any description are KEGG's general ones. This genome's genes are matched to them by orthology.
Class: Metabolism > Xenobiotics biodegradation and metabolism

[Reactions]
  Homogentisate => 4-Maleylacetoacetate. Homogentisate + Oxygen <=> 4-Maleylacetoacetate (R02519, EC 1.13.11.5). Catalysed by homogentisate 1,2-dioxygenase: K788_0004930.
  4-Maleylacetoacetate <=> 4-Fumarylacetoacetate (R03181, EC 5.2.1.2). Catalysed by maleylacetoacetate isomerase: K788_0004031.
  4-Fumarylacetoacetate => Fumarate + Acetoacetate. Acetoacetate + Fumarate <=> 4-Fumarylacetoacetate + H2O (R01364, EC 3.7.1.2). Catalysed by fumarylacetoacetase: K788_0004931, K788_0007096, K788_0000183; fumarylacetoacetate (FAA) hydrolase: K788_0004124.
  Lactoyl-CoA => (S)-Lactate. Lactoyl-CoA + Acetate <=> (S)-Lactate + Acetyl-CoA (R05508, EC 2.8.3.1). Catalysed by propionate CoA-transferase: K788_0006984, K788_0000865.
  Acrylonitrile => Acrylamide. Acrylamide <=> Acrylonitrile + H2O (R05379, EC 4.2.1.84). Catalysed by nitrile hydratase subunit alpha: K788_0005341; nitrile hydratase subunit beta: K788_0005342.
  Acrylamide => Acrylic acid. Acrylic acid + Ammonia <=> Acrylamide + H2O (R05551, EC 3.5.1.4). Catalysed by amidase: K788_0003937, K788_0005132, K788_0000572, K788_0008255, K788_0001362, K788_0008033, K788_0004238, K788_0003198, K788_0000634, K788_0004231, K788_0003140.
  Phenylacetaldehyde => Phenylacetic acid. Phenylacetaldehyde + NAD+ + H2O <=> Phenylacetic acid + NADH + H+ (R02536, EC 1.2.1.39). Catalysed by phenylacetaldehyde dehydrogenase: K788_0000147.
  Phenylacetonitrile => 2-Phenylacetamide. Phenylacetonitrile + H2O <=> 2-Phenylacetamide (R07854, EC 4.2.1.84). Catalysed by nitrile hydratase subunit alpha: K788_0005341; nitrile hydratase subunit beta: K788_0005342.
  2-Phenylacetamide => Phenylacetic acid. 2-Phenylacetamide + H2O <=> Phenylacetic acid + Ammonia (R02540, EC 3.5.1.4). Catalysed by amidase: K788_0003937, K788_0005132, K788_0000572, K788_0008255, K788_0001362, K788_0008033, K788_0004238, K788_0003198, K788_0000634, K788_0004231, K788_0003140.
  Phenylacetonitrile => Phenylacetic acid. Phenylacetonitrile + 2 H2O <=> Phenylacetic acid + Ammonia (R07855, EC 3.5.5.1). Catalysed by nitrilase: K788_0003234, K788_0001181.
